Ubiquinone biosynthesis in Exophiala mesophila

Class: Cofactor biosynthesis. Proteins placed by automatic annotation (unreviewed entries).

Member: 2-methoxy-6-polyprenyl-1,4-benzoquinol methylase (EC 2.1.1.201). Genes: COQ5 (PV10_06677, A0A0D1ZE36)
  a 2-methoxy-6-(all-trans-polyprenyl)benzene-1,4-diol + S-adenosyl-L-methionine = a 5-methoxy-2-methyl-3-(all-trans-polyprenyl)benzene-1,4-diol + S-adenosyl-L-homocysteine + H(+) [RHEA:28286]
Member: 3-demethylubiquinol 3-O-methyltransferase (EC 2.1.1.64); polyprenyldihydroxybenzoate methyltransferase (EC 2.1.1.114). Genes: COQ3 (PV10_03209, A0A0D2A9E7)
  a 3-demethylubiquinol + S-adenosyl-L-methionine = a ubiquinol + S-adenosyl-L-homocysteine + H(+) [RHEA:44380]
  a 3-demethylubiquinone + S-adenosyl-L-methionine = a ubiquinone + S-adenosyl-L-homocysteine [RHEA:81215]
  a 3,4-dihydroxy-5-(all-trans-polyprenyl)benzoate + S-adenosyl-L-methionine = a 4-hydroxy-3-methoxy-5-(all-trans-polyprenyl)benzoate + S-adenosyl-L-homocysteine + H(+) [RHEA:44452]
Member: 4-hydroxybenzoate polyprenyltransferase (EC 2.5.1.39). Genes: PV10_08044 (A0A0D1ZNI3)
  an all-trans-polyprenyl diphosphate + 4-hydroxybenzoate = a 4-hydroxy-3-(all-trans-polyprenyl)benzoate + diphosphate [RHEA:44504]
Member: 3-demethoxyubiquinol 3-hydroxylase (EC 1.14.99.60). Genes: COQ7 (PV10_00273, A0A0D1X3K3)
  a 5-methoxy-2-methyl-3-(all-trans-polyprenyl)benzene-1,4-diol + AH2 + O2 = a 3-demethylubiquinol + A + H2O [RHEA:50908]
Member: 4-hydroxy-3-methoxy-5-polyprenylbenzoate decarboxylase (EC 4.1.1.130). Genes: COQ4 (PV10_03320, A0A0D2A9Q4)
  a 4-hydroxy-3-methoxy-5-(all-trans-polyprenyl)benzoate + H(+) = a 2-methoxy-6-(all-trans-polyprenyl)phenol + CO2 [RHEA:81179]
Member: 4-hydroxy-3-polyprenylbenzoate 5-hydroxylase (EC 1.14.15.45); 2-methoxy-6-polyprenylphenol 4-hydroxylase (EC 1.14.15.46). Genes: COQ6 (PV10_03182, A0A0D2A9C5)
  a 4-hydroxy-3-(all-trans-polyprenyl)benzoate + 2 reduced [2Fe-2S]-[ferredoxin] + O2 + 2 H(+) = a 3,4-dihydroxy-5-(all-trans-polyprenyl)benzoate + 2 oxidized [2Fe-2S]-[ferredoxin] + H2O [RHEA:81195]
  a 2-methoxy-6-(all-trans-polyprenyl)phenol + 2 reduced [2Fe-2S]-[ferredoxin] + O2 + 2 H(+) = a 2-methoxy-6-(all-trans-polyprenyl)benzene-1,4-diol + 2 oxidized [2Fe-2S]-[ferredoxin] + H2O [RHEA:81183]
Other members. Genes: PV10_00136 (A0A0D1ZNL2)
